Organism: Oryza alta
Source: MapMan bin assignment (PLAZA 5.0)

Genes assigned to this bin (2):
- GWHGAZTO020092
- GWHGAZTO071748

MapMan bin: RNA processing > organelle machinery > pre-mRNA splicing > mitochondrial RNA splicing > group-II intron splicing > trans-splicing factor (OTP43)
Identifier: 16.11.4.2.1.6
Parent bin: RNA processing > organelle machinery > pre-mRNA splicing > mitochondrial RNA splicing > group-II intron splicing
